A KEGG organism pathway
Organism: Paracoccus ferrooxidans (Prokaryotes > Bacteria > Alphaproteobacteria > Paracoccus)
Projected from a reference pathway through KEGG orthologs, so not all of it need apply to this organism.

## Reactions
* L-Glutamate => L-Glutamyl 5-phosphate. ATP + L-Glutamate <=> ADP + L-Glutamyl 5-phosphate (R00239, EC 2.7.2.11). Catalysed by glutamate 5-kinase: E3U26_21725.
* L-Glutamyl 5-phosphate => L-Glutamate 5-semialdehyde. L-Glutamate 5-semialdehyde + Orthophosphate + NADP+ <=> L-Glutamyl 5-phosphate + NADPH + H+ (R03313, EC 1.2.1.41). Catalysed by glutamate-5-semialdehyde dehydrogenase: E3U26_23975.

Name of this pathway: Carbapenem biosynthesis - Paracoccus ferrooxidans
KEGG pathway pfeo00332
Class: Metabolism > Biosynthesis of other secondary metabolites

Carbapenems are broad-spectrum beta-lactam antibiotics, which are often considered as the antibiotics of last resort. A naturally occurring carbapenem, thienamycin, was first discovered in Streptomyces cattleya. This diagram shows how a simple carbapenem, carbapenem-3-carboxylate, is synthesized from malonyl-CoA and pyrroline-5-carboxylate. For structurally complex carbapenems, such as thienamycin, olivanic acid, epi-thienamycin and carbapenems of the OA-6129 group, uncertainty remains about the mechanism and timing for the inversion of the C-5 carbapenam bridgehead, the desaturation of the C-2/C-3 bond and the attachment of the C-2 and C-6 side chains.
